Glycolysis in Sinorhizobium sojae CCBAU 05684

Class: Carbohydrate degradation. Proteins placed by automatic annotation (unreviewed entries).

Sub-pathway: D-glyceraldehyde 3-phosphate and glycerone phosphate from D-glucose
Step 2 of 4: glucose-6-phosphate isomerase (EC 5.3.1.9). Genes: pgi (SJ05684_c01020, A0A249P7E0)
  alpha-D-glucose 6-phosphate = beta-D-fructose 6-phosphate [RHEA:11816]
Step 3 of 4: diphosphate--fructose-6-phosphate 1-phosphotransferase (EC 2.7.1.90). Genes: pfp (SJ05684_c22730, A0A249PDG5)
  beta-D-fructose 6-phosphate + diphosphate = beta-D-fructose 1,6-bisphosphate + phosphate + H(+) [RHEA:13613]
Step 4 of 4: fructose-bisphosphate aldolase (EC 4.1.2.13). Genes: SJ05684_c27870 (A0A249PE71), SJ05684_b51860 (A0A249PJS4), SJ05684_b58830 (A0A249PMC7)
  beta-D-fructose 1,6-bisphosphate = D-glyceraldehyde 3-phosphate + dihydroxyacetone phosphate [RHEA:14729]

Sub-pathway: D-glyceraldehyde 3-phosphate from glycerone phosphate
Step 1 of 1: triose-phosphate isomerase (EC 5.3.1.1). Genes: SJ05684_c12460 (A0A249P9V8), tpiA (SJ05684_c12810, A0A249PA67)
  D-glyceraldehyde 3-phosphate = dihydroxyacetone phosphate [RHEA:18585]

Sub-pathway: pyruvate from D-glyceraldehyde 3-phosphate
Step 2 of 5: phosphoglycerate kinase (EC 2.7.2.3). Genes: pgk (SJ05684_c27860, A0A249PEU1)
  (2R)-3-phosphoglycerate + ATP = (2R)-3-phospho-glyceroyl phosphate + ADP [RHEA:14801]
Step 3 of 5: phosphoglycerate mutase (2,3-diphosphoglycerate-dependent) (EC 5.4.2.11); phosphoglycerate mutase (2,3-diphosphoglycerate-independent) (EC 5.4.2.12). Genes: gpmA (SJ05684_c35460, A0A249PG97)
  (2R)-2-phosphoglycerate = (2R)-3-phosphoglycerate [RHEA:15901]
Step 4 of 5: phosphopyruvate hydratase (EC 4.2.1.11). Genes: eno (SJ05684_c12860, A0A249PA00)
  (2R)-2-phosphoglycerate = phosphoenolpyruvate + H2O [RHEA:10164]
Step 5 of 5: pyruvate kinase (EC 2.7.1.40). Genes: SJ05684_c28110 (A0A249PER2)
  pyruvate + ATP = phosphoenolpyruvate + ADP + H(+) [RHEA:18157]
